Organism: Aegilops tauschii
Source: MapMan bin assignment (PLAZA 5.0)

Plastocyanin copper-protein (1):
AET7Gv20000100

Cytochrome hemoprotein (1):
AET2Gv20426100

MapMan bin: Photosynthesis > photophosphorylation > Cytb6/f to PS-I electron carriers
Identifier: 1.1.3
Parent bin: Photosynthesis > photophosphorylation
Child terms with annotated genes: Photosynthesis > photophosphorylation > Cytb6/f to PS-I electron carriers > plastocyanin copper-protein (PetE) (1); Photosynthesis > photophosphorylation > Cytb6/f to PS-I electron carriers > cytochrome hemoprotein (Cytc6a) (1)
